# Cobalamin transport and metabolism - Qipengyuania spongiae
KEGG pathway qsp04980
Organism: Qipengyuania spongiae (Prokaryotes > Bacteria > Alphaproteobacteria > Qipengyuania)
The steps and any description are KEGG's general ones. This genome's genes are matched to them by orthology.
Class: Organismal Systems > Digestive system

[Interactions and regulation (reference wiring, genes placed by orthology)]
  L1F33_04155 [MMAB] activates Cob(II)alamin by binding.
  Cobamide coenzyme activates scpA.

[Genes]
  L1F33_04155: cob(I)yrinic acid a,c-diamide adenosyltransferase [K00798; EC 2.5.1.17]
  scpA (L1F33_13080): methylmalonyl-CoA mutase [K01847; EC 5.4.99.2]
  metH (L1F33_13965): methionine synthase [K00548; EC 2.1.1.13]
  L1F33_13970: homocysteine S-methyltransferase family protein [K00548; EC 2.1.1.13]
